One subsystem of EMBL GEMs Paenibacillus beijingensis DSM 24997, a genome-scale metabolic model of Paenibacillus beijingensis DSM 24997: 5 reactions and 5 genes.
The model file names no subsystems; reactions are grouped by the subsystem or pathway that their identifiers have in BiGG, VMH, KEGG or MetaCyc, so a group may be only a fragment of its pathway.

1. Nicotinate-mononucleotide adenylyltransferase, EC 6.3.5.1
   ATP + Deamino-NAD+ + L-Glutamine + H2O => AMP + L-Glutamate + H+ + Nicotinamide adenine dinucleotide + Diphosphate  (cytosol)
   Genes: WP_045669654.1

2. Nicotinamide ribonucleotide phosphohydrolase, EC 3.1.3.5
   H2O + NMN => Phosphate + N Ribosylnicotinamide C11H15N2O5  (cytosol)
   Genes: WP_045671392.1 or WP_082083641.1

3. Purine nucleoside phosphorylase, EC 2.4.2.1
   Phosphate + N Ribosylnicotinamide C11H15N2O5 <=> H+ + Nicotinamide + Alpha-D-Ribose 1-phosphate  (cytosol)
   Genes: WP_045672653.1 or WP_045673277.1

4. Nicotinate D-ribonucleotide synthase (ATP), EC 2.7.1.173
   ATP + Nicotinate D-ribonucleoside => ADP + H+ + Nicotinate D-ribonucleotide  (cytosol)
   Genes: WP_045671392.1

5. 5'-nucleotidase, EC 3.1.3.5
   H2O + Nicotinate D-ribonucleotide => Phosphate + Nicotinate D-ribonucleoside  (cytosol)
   Genes: WP_082083641.1

Subsystem: NAD Metabolism